A KEGG organism pathway
Organism: Coccidioides immitis (Eukaryotes > Fungi > Ascomycetes > Eurotiomycetes)
Derived from the reference map by orthology, which does not show that the pathway is active here.

## Genes
CIMG_11455: polyubiquitin [K02927]
CIMG_03821: polyubiquitin [K02977]
CIMG00292 (CIMG_10518): ubiquitin-activating enzyme E1 [K03178; EC 6.2.1.45]
CIMG_05976: SUMO activating enzyme [K10684; EC 6.2.1.45]
CIMG_09705: ubiquitin-activating enzyme E1-like protein [K10685; EC 6.2.1.45]
CIMG_04635: NEDD8 activating enzyme [K10686; EC 6.2.1.64]
CIMG_02868: ubiquitin-conjugating enzyme E2 2 [K10573; EC 2.3.2.23]
CIMG_01667: ubiquitin conjugating enzyme [K06688; EC 2.3.2.23]
CIMG_00501: ubiquitin-conjugating enzyme E2-16 kDa [K06689; EC 2.3.2.23]
CIMG_02861: ubiquitin-conjugating enzyme E2 [K10575; EC 2.3.2.23]
CIMG_06644: ubiquitin-conjugating enzyme E [K04555; EC 2.3.2.23]
CIMG_01188: ubiquitin-conjugating enzyme E2 8 [K10576; EC 2.3.2.23]
CIMG_04120: SUMO-conjugating enzyme ubc9 [K10577]
CIMG_09491: ubiquitin conjugating enzyme [K10578; EC 2.3.2.23]
CIMG_08535: ubiquitin-conjugating enzyme E2 6 [K04554; EC 2.3.2.23]
CIMG_06098: ubiquitin conjugating enzyme [K04649; EC 2.3.2.23]
CIMG_05646: NEDD8-conjugating enzyme Ubc12 [K10579; EC 2.3.2.34]
CIMG_05868: ubiquitin-conjugating enzyme E2 13 [K10580; EC 2.3.2.23]
CIMG_06688: ubiquitin conjugating enzyme [K02207; EC 2.3.2.23]
CIMG_06974: ubiquitin conjugating enzyme E2 [K10583; EC 2.3.2.23]
CIMG_04632: ubiquitin conjugating enzyme [K10688; EC 2.3.2.23, 2.3.2.25]
CIMG_02363: ubiquitin conjugating enzyme [K10585; EC 2.3.2.23]
CIMG_04992: IQ and HECT domain-containing protein [K10589; EC 2.3.2.26]
CIMG_01344: ubiquitin-protein ligase Ufd4 [K10590; EC 2.3.2.26]
CIMG_07120: E3 ubiquitin-protein ligase RSP5 [K10591; EC 2.3.2.26]
CIMG_01480: DNA binding protein URE-B1 [K10592; EC 2.3.2.26]
CIMG_04064: ubiquitin conjugation factor E4 [K10597; EC 2.3.2.27]
CIMG_07934: U-box domain-containing protein [K09561; EC 2.3.2.27]
CIMG_09367: peptidyl-prolyl cis-trans isomerase-like 2 [K10598; EC 5.2.1.8]
CIMG_09355: cell cycle control protein [K10599; EC 2.3.2.27]
CIMG_02577: SUMO ligase SizA [K04706; EC 2.3.2.-]
CIMG_02167: RING finger protein [K10601; EC 2.3.2.27]
CIMG_06244: E3 ubiquitin-protein ligase RBX1 [K03868; EC 2.3.2.32]
CIMG_05917: SCF ubiquitin ligase complex subunit CulA [K03347]
CIMG_06200: E3 ubiquitin ligase complex SCF subunit sconC [K03094]
CIMG_01565: F-box and WD repeat protein [K03362]
CIMG_03748: F-box and WD40 domain-containing protein [K03362]
CIMG_01682: cell division control protein 4 [K03361]
CIMG_05399: F-box and WD repeat protein [K03361]
CIMG_05271: sulfur metabolite repression control protein [K10259]
CIMG_03854: SCF E3 ubiquitin ligase complex F-box protein grrA [K03360]
CIMG_09707: transcriptional elongation regulator Elc1/Elongin C [K03872]
CIMG01134 (CIMG_10684): SCF ubiquitin ligase subunit CulC [K03869]
CIMG09298 (CIMG_12322): ubiquitin ligase subunit CulD [K10609]
CIMG_00036: UV-damaged DNA binding protein [K10610]
CIMG_07929: WD repeat protein [K10570]
CIMG01044 (CIMG_10672): anaphase-promoting complex subunit ApcB [K03349]
CIMG_03257: cell division cycle protein Cdc20 [K03363]
CIMG_07612: cell cycle regulatory protein [K03364]
CIMG_00516: 20S cyclosome subunit [K03348]
CIMG_00833: bimA protein [K03350]
CIMG_03115: anaphase-promoting complex component Cut20/Apc4 [K03351]
CIMG_00414: anaphase-promoting complex subunit Apc5 [K03352]
CIMG_06467: cell division cycle protein [K03353]
CIMG_06452: cell division cycle protein [K03355]
CIMG_03107: anaphase-promoting complex subunit 10 [K03357]

Name of this pathway: Ubiquitin mediated proteolysis - Coccidioides immitis
KEGG pathway cim04120
Class: Genetic Information Processing > Folding, sorting and degradation

Protein ubiquitination plays an important role in eukaryotic cellular processes. It mainly functions as a signal for 26S proteasome dependent protein degradation. The addition of ubiquitin to proteins being degraded is performed by a reaction cascade consisting of three enzymes, named E1 (ubiquitin activating enzyme), E2 (ubiquitin conjugating enzyme), and E3 (ubiquitin ligase). Each E3 has specificity to its substrate, or proteins to be targeted by ubiquitination. Many E3s are discovered in eukaryotes and they are classified into four types: HECT type, U-box type, single RING-finger type, and multi-subunit RING-finger type. Multi-subunit RING-finger E3s are exemplified by cullin-Rbx E3s and APC/C. They consist of a RING-finger-containing subunit (RBX1 or RBX2) that functions to bind E2s, a scaffold-like cullin molecule, adaptor proteins, and a target recognizing subunit that binds substrates.
